A KEGG organism pathway
Organism: Thermocrinis albus (Prokaryotes > Bacteria > Aquificota > Thermocrinis)
The steps and any description are KEGG's general ones. This genome's genes are matched to them by orthology.

Genes
* Thal_0653: flagellar hook-basal body complex subunit FliE [K02408]
* Thal_0654: flagellar M-ring protein FliF [K02409]
* Thal_0237: flagellar motor switch protein FliG [K02410]
* Thal_0238: hypothetical protein [K02411]
* Thal_0239: ATPase, FliI/YscN family [K02412; EC 7.4.2.8]
* Thal_1128: flagellar basal body-associated protein FliL [K02415]
* Thal_0655: flagellar motor switch protein FliM [K02416]
* Thal_0506: flagellar motor switch protein FliN [K02417]
* Thal_1130: flagellar biosynthetic protein FliP [K02419]
* Thal_1131: flagellar biosynthetic protein FliQ [K02420]
* Thal_1132: flagellar biosynthetic protein FliR [K02421]
* Thal_1168: flagellar biosynthesis protein FlhA [K02400]
* Thal_1133: flagellar biosynthetic protein FlhB [K02401]
* Thal_1274: flagella basal body P-ring formation protein FlgA [K02386]
* Thal_0651: flagellar basal-body rod protein FlgB [K02387]
* Thal_0652: flagellar basal-body rod protein FlgC [K02388]
* Thal_0349: flagellar hook capping protein [K02389]
* Thal_0348: fagellar hook-basal body protein [K02390]
* Thal_0956: fagellar hook-basal body protein [K02391]
* Thal_1127: flagellar basal-body rod protein FlgG [K02392]
* Thal_1245: flagellar L-ring protein [K02393]
* Thal_1244: flagellar P-ring protein [K02394]
* Thal_1098: flagellar hook-associated protein FlgK [K02396]
* Thal_1099: flagellar hook-associated protein 3 [K02397]
* Thal_1442: flagellin domain protein [K02406]
* Thal_1440: flagellar hook-associated 2 domain protein [K02407]
* Thal_1439: flagellar protein FliS [K02422]
* Thal_0934: MotA/TolQ/ExbB proton channel [K02556]
* Thal_0935: OmpA/MotB domain protein [K02557]
* Thal_0144: hypothetical protein [K02398]
* Thal_1102: RNA polymerase, sigma 70 subunit, RpoD subfamily [K03086]
* Thal_1500: putative RNA polymerase, sigma 70 family subunit [K03086]
* Thal_0999: RNA polymerase, sigma 54 subunit, RpoN [K03092]
* Thal_1148: RNA polymerase, sigma 28 subunit, FliA/WhiG [K02405]

Name of this pathway: Flagellar assembly - Thermocrinis albus
KEGG pathway tal02040
Class: Cellular Processes > Cell motility
